A KEGG organism pathway
Organism: Sphingobium indicum UT26S (Prokaryotes > Bacteria > Alphaproteobacteria > Sphingobium)
The steps and any description are KEGG's general ones. This genome's genes are matched to them by orthology.

## Interactions and regulation (reference wiring, genes placed by orthology)
- Key: -> activation, -| inhibition, => induced expression, =| repressed expression, --- binding, -+- dissociation, ..> indirect effect, -/- lost interaction, ... state change.
- luxR =| luxR
- luxR ..> SJA_C1-07020 [bapA]/SJA_C1-22330 [bapA]

## Genes
- hfq (SJA_C1-16700): host factor-I protein [K03666]
- trpE (SJA_C1-16100): anthranilate synthase component I [K01657; EC 4.1.3.27]
- trpG (SJA_C1-08380): anthranilate synthase component II [K01658; EC 4.1.3.27]
- aroF (SJA_C1-33310): 3-deoxy-7-phosphoheptulonate synthase [K01626; EC 2.5.1.54]
- SJA_C1-22590: putative signal transduction histidine kinase [K20263; EC 2.7.13.3]
- trbB (SJA_C1-19990): conjugal transfer protein TrbB [K20527; EC 7.4.2.8]
- trbB (SJA_C1-29700): conjugal transfer protein TrbB [K20527; EC 7.4.2.8]
- trbB (SJA_P1-01780): conjugal transfer protein TrbB [K20527; EC 7.4.2.8]
- virB2 (SJA_C1-19980): type IV secretory pathway VirB2 component [K20528]
- trbC (SJA_C1-29690): conjugal transfer protein TrbC [K20528]
- trbC (SJA_P1-01770): conjugal transfer protein TrbC [K20528]
- trbD (SJA_C1-19970): type IV secretory pathway TrbD component [K20529]
- trbD (SJA_C1-29680): conjugal transfer protein TrbD [K20529]
- trbD (SJA_P1-01760): conjugal transfer protein TrbD [K20529]
- virB4 (SJA_C1-19960): type IV secretory pathway VirB4 component [K20530; EC 7.4.2.8]
- trbE (SJA_C1-29670): conjugal transfer protein TrbE [K20530; EC 7.4.2.8]
- trbE (SJA_P1-01750): conjugal transfer protein TrbE [K20530; EC 7.4.2.8]
- trbJ (SJA_C1-19950): conjugal transfer protein TrbJ [K20266]
- trbJ (SJA_C1-29660): conjugal transfer protein TrbJ [K20266]
- trbJ (SJA_P1-01740): conjugal transfer protein TrbJ [K20266]
- trbL (SJA_C1-19930): type IV secretory pathway TrbL component [K07344]
- trbL (SJA_C1-29650): conjugal transfer protein TrbL [K07344]
- trbL (SJA_P1-00220): conjugal transfer protein TrbL [K07344]
- trbL (SJA_P1-01720): conjugal transfer protein TrbL [K07344]
- trbF (SJA_C1-19920): type IV secretory pathway TrbF component [K20531]
- trbF (SJA_C1-29640): conjugal transfer protein TrbF [K20531]
- trbF (SJA_P1-01710): conjugal transfer protein TrbF [K20531]
- virB9 (SJA_C1-19910): type IV secretory pathway VirB9 component [K20532]
- trbG (SJA_C1-29630): conjugal transfer protein TrbG [K20532]
- trbG (SJA_P1-01700): conjugal transfer protein TrbG [K20532]
- virB10 (SJA_C1-19900): type IV secretory pathway VirB10 component [K20533]
- trbI (SJA_C1-29620): conjugal transfer protein TrbI [K20533]
- trbI (SJA_P1-01690): conjugal transfer protein TrbI [K20533]
- luxR (SJA_C1-04720): LuxR-family transcriptional regulator [K19731]
- rpfF (SJA_C1-13430): enoyl-CoA hydratase [K13816]
- SJA_C1-07020: large repetitive protein [K20276]
- SJA_C1-22330: hemolysin-type calcium-binding repeat protein VCBS [K20276]
- SJA_C1-01470: 4-coumarate-CoA ligase [K01897; EC 6.2.1.3]
- fadD (SJA_C1-03260): long-chain fatty-acid-CoA ligase [K01897; EC 6.2.1.3]
- fadD (SJA_C1-12520): long-chain fatty-acid-CoA ligase [K01897; EC 6.2.1.3]
- SJA_C2-03570: putative AMP-dependent acyl-CoA synthetase [K01897; EC 6.2.1.3]
- SJA_C1-18880: Fur-family ferric uptake regulator [K09823]
- SJA_C1-18890: Fur-family ferric uptake regulator [K09823]
- SJA_C1-18910: Fur-family ferric uptake regulator [K09823]
- SJA_C1-19040: Fur-family ferric uptake regulator [K09823]
- SJA_C1-22850: Fur-family ferric uptake regulator [K09823]
- ribA (SJA_C1-35060): GTP cyclohydrolase II [K01497; EC 3.5.4.25]
- ribD (SJA_C1-02910): 5-amino-6-(5-phosphoribosylamino)uracil reductase [K11752; EC 3.5.4.26, 1.1.1.193]
- SJA_C1-20420: putative outer membrane protein [K18139]
- SJA_C1-28620: RND-family efflux transporter [K18139]
- SJA_C2-03280: RND-family efflux transporter [K18139]
- SJA_P1-00240: RND-family efflux transporter [K18139]
- SJA_P1-01630: RND-family efflux transporter [K18139]
- cusC (SJA_P2-00150): RND-family efflux transporter [K18139]
- SJA_C1-28350: ABC-type transport system periplasmic component [K02035]
- yidC (SJA_C1-07590): preprotein translocase YidC subunit [K03217]
- secE (SJA_C1-27120): preprotein translocase subunit SecE [K03073]
- secG (SJA_C1-16130): preprotein translocase subunit SecG [K03075]
- secY (SJA_C1-06470): preprotein translocase SecY subunit [K03076]
- yajC (SJA_C1-05870): preprotein translocase subunit YajC [K03210]
- secA (SJA_C1-16550): preprotein translocase SecA subunit [K03070; EC 7.4.2.8]
- ftsY (SJA_C1-27520): signal recognition particle GTPase [K03110]
- secB (SJA_C1-08290): preprotein translocase SecB subunit [K03071]
- ffh (SJA_C1-10550): signal recognition particle subunit SRP54 [K03106; EC 3.6.5.4]

## Compounds on the reference map, across all species
Oxygen; Orthophosphate; Sulfate; Succinate semialdehyde; 4-Aminobutanoate; L-Noradrenaline; L-Adrenaline; L-Fucose; N-Butyryl-L-homoserine lactone; N-(3-Oxooctanoyl)homoserine lactone; N-Heptanoylhomoserine lactone; N-(3-Hydroxy-7-cis-tetradecenoyl)homoserine lactone; 2-Heptyl-3-hydroxy-quinolone; AI-2; 3',5'-Cyclic diGMP; CAI-1; N-Acyl-L-homoserine lactone; cis-11-Methyl-2-dodecenoic acid; 2-Heptyl-4(1H)-quinolone; N-(4-Coumaroyl)-L-homoserine lactone; (4S)-4-Hydroxy-5-phosphooxypentane-2,3-dione; N-(3-Hydroxybutanoyl)-L-homoserine lactone; N-Hexanoyl-L-homoserine lactone; N-(3-Oxohexanoyl)-L-homoserine lactone; N-Octanoyl-L-homoserine lactone; N-3-Hydroxyoctanoyl-L-homoserine lactone; N-3-Oxo-dodecanoyl-L-homoserine lactone; cis-2-Dodecenoic acid; AIP-1; CSP; CSP; Blp; SHP2; SHP3; cCF10; iCF10; cAD1; iAD1; ComX pheromone; PhrA pentapeptide; PhrC pentapeptide; PhrE pentapeptide; PhrF pentapeptide; PhrG pentapeptide; PhrH pentapeptide; PhrK pentapeptide; NprX peptide; PapR peptide; AIP-2; AIP-3; AIP-4; AgrD peptide; AgrD1 peptide; GBAP; R-THMF

This pathway is Quorum sensing - Sphingobium indicum UT26S.
KEGG pathway sjp02024
Class: Cellular Processes > Cellular community - prokaryotes

Quorum sensing (QS) is a regulatory system that allows bacteria to share information about cell density and adjust gene expression accordingly. All QS bacteria produce and release chemical signal molecules called autoinducers (AIs) that increase in concentration as a function of cell density. The most commonly studied AIs belong to one of the following three categories: acylated homoserine lactones, also referred to as AI-1, used by Gram-negative bacteria; peptide signals, used by Gram-positive bacteria; and AI-2, used by both Gram-negative and Gram-positive bacteria. QS can be divided into at least 4 steps: production of AIs by the bacterial cell; release of AIs, either actively or passively, into the surrounding environment; recognition of AIs by specific receptors; and leading to changes in gene regulation once they exceed a threshold concentration. The processes controlled by QS include virulence, competence, conjugation, antibiotic production, motility, sporulation, and biofilm formation.

## Related pathways
- Flagellar assembly
